# Cytoskeleton organisation > actin and tubulin folding > CCT chaperonin folding complex > subunit beta (CCT2)

Organism: Cardamine hirsuta
Source: MapMan bin assignment (PLAZA 5.0)

Genes assigned to this bin (1):
- CARHR191960

Identifier: 20.3.1.2
Parent bin: Cytoskeleton organisation > actin and tubulin folding > CCT chaperonin folding complex
